A KEGG organism pathway
Organism: Oryzias melastigma (Indian medaka) (Eukaryotes > Animals > Fishes > other Teleostei)
Genes are placed on KEGG's reference pathway by orthology. The organism may not use every step.

Interactions and regulation (reference wiring, genes placed by orthology):
  ncbp1 binds ncbp2 and upf1.
  nudt21 binds cpsf6/112160781 [CPSF6_7].
  clp1 binds pcf11.
  The complex of fip1l1a/fip1l1b + cpsf3 + cpsf2 + cpsf1 + cpsf4 binds the complex of wdr33 + wdr82/112145714 [WDR82] + ppp1caa group (ppp1caa, ppp1cb, ppp1cab, 112148595 [PPP1C], 112156029 [PPP1C]) + ssu72.
  nxf1a binds nxt2.
  sympk binds the complex of cstf1 + cstf2 + cstf3.
  msi1b group (msi1b, dazap1, 112142593 [MSI], 112144814 [MSI]) binds pabpc4 group (pabpc4, pabpc1b, 112151994 [PABPC], 112159117 [PABPC]).
  etf1a binds the complex of upf1 + upf2 + upf3b/upf3a.
  The complex of upf1 + upf2 + upf3b/upf3a binds gspt1/gspt1l.
  gspt1/gspt1l binds pabpc4 group.
  smg1 binds ppp2cab group (ppp2cab, ppp2r1bb, ppp2r2aa, ppp2r2ba, ppp2r2ca, ppp2r2d, ppp2r2ab, ppp2r3c, ppp2r3b, ppp2r5ca, ppp2r5eb, ppp2r5b, ppp2r5a, ppp2r5d, 112142055 [PPP2C], 112153194 [PPP2R2], 112145374 [PPP2R3], 112137485 [PPP2R5]) and smg7.
  smg1 activates upf1 by phosphorylation and binding.
  smg7 binds smg5 and upf1.
  smg5 binds upf1.
  ppp2cab group binds smg5 and smg6.
  smg6 binds upf1.
  hbs1l binds pelo.

Genes:
  rnmt (112162686): mRNA cap guanine-N7 methyltransferase [K00565; EC 2.1.1.56]
  etf1a (112153160): peptide chain release factor subunit 1 [K03265]
  gspt1 (112154290): peptide chain release factor subunit 3 [K03267]
  gspt1l (112157642): peptide chain release factor subunit 3 [K03267]
  ppp2r1bb (112149490): serine/threonine-protein phosphatase 2A 65 kDa regulatory subunit A beta isoform [K03456]
  ppp2r2aa (112148067): serine/threonine-protein phosphatase 2A 55 kDa regulatory subunit B alpha isoform [K04354]
  112153194: serine/threonine-protein phosphatase 2A 55 kDa regulatory subunit B beta isoform isoform X1 [K04354]
  ppp2r2ba (112153781): serine/threonine-protein phosphatase 2A 55 kDa regulatory subunit B beta isoform isoform X1 [K04354]
  ppp2r2ca (112157336): protein phosphatase 2, regulatory subunit B, gamma a [K04354]
  ppp2r2d (112161780): serine/threonine-protein phosphatase 2A 55 kDa regulatory subunit B delta isoform [K04354]
  ppp2r2ab (112163244): serine/threonine-protein phosphatase 2A 55 kDa regulatory subunit B alpha isoform [K04354]
  112142055: serine/threonine-protein phosphatase 2A catalytic subunit beta isoform [K04382; EC 3.1.3.16]
  ppp2cab (112142644): serine/threonine-protein phosphatase 2A catalytic subunit alpha isoform [K04382; EC 3.1.3.16]
  sympk (112155029): symplekin [K06100]
  ppp1caa (112146006): protein phosphatase 1, catalytic subunit, alpha isozyme a [K06269; EC 3.1.3.16]
  ppp1cb (112147529): serine/threonine-protein phosphatase PP1-beta catalytic subunit [K06269; EC 3.1.3.16]
  112148595: serine/threonine-protein phosphatase PP1-gamma catalytic subunit A [K06269; EC 3.1.3.16]
  ppp1cab (112154198): protein phosphatase 1, catalytic subunit, alpha isozyme b [K06269; EC 3.1.3.16]
  112156029: serine/threonine-protein phosphatase PP1-beta catalytic subunit [K06269; EC 3.1.3.16]
  pelo (112154197): protein pelota [K06965]
  smg1 (112144569): serine/threonine-protein kinase SMG1 [K08873; EC 2.7.11.1]
  smg6 (112143075): protein SMG6 [K11124; EC 3.1.-.-]
  smg5 (112136525): protein SMG5 [K11125]
  112145374: serine/threonine-protein phosphatase 2A regulatory subunit B'' subunit alpha [K11583]
  ppp2r3c (112146665): serine/threonine-protein phosphatase 2A regulatory subunit B'' subunit gamma [K11583]
  ppp2r3b (112154961): serine/threonine-protein phosphatase 2A regulatory subunit B'' subunit beta isoform X1 [K11583]
  112137485: serine/threonine-protein phosphatase 2A 56 kDa regulatory subunit gamma isoform isoform X1 [K11584]
  ppp2r5ca (112144359): serine/threonine-protein phosphatase 2A 56 kDa regulatory subunit gamma isoform isoform X1 [K11584]
  ppp2r5eb (112145877): protein phosphatase 2, regulatory subunit B', epsilon isoform X1 [K11584]
  ppp2r5b (112155834): serine/threonine-protein phosphatase 2A 56 kDa regulatory subunit beta isoform [K11584]
  ppp2r5a (112158068): serine/threonine-protein phosphatase 2A 56 kDa regulatory subunit alpha isoform [K11584]
  ppp2r5d (112161867): serine/threonine-protein phosphatase 2A 56 kDa regulatory subunit delta isoform isoform X1 [K11584]
  acin1a (112147161): apoptotic chromatin condensation inducer in the nucleus [K12875]
  acin1b (112155912): apoptotic chromatin condensation inducer in the nucleus [K12875]
  magoh (112150683): protein mago nashi [K12877]
  alyref (112146590): THO complex subunit 4 [K12881]
  112157564: aly/REF export factor 2 [K12881]
  ncbp1 (112137849): nuclear cap-binding protein subunit 1 [K12882]
  ncbp2 (112150880): nuclear cap-binding protein subunit 2 [K12883]
  eif4a3 (112143422): eukaryotic initiation factor 4A-III [K13025; EC 5.6.2.7]
  taf15 (112149479): RNA-binding protein FUS [K13098]
  pnn (112143005): pinin [K13114]
  pabpc4 (112149201): polyadenylate-binding protein [K13126]
  112151994: polyadenylate-binding protein [K13126]
  112159117: polyadenylate-binding protein [K13126]
  pabpc1b (112163433): polyadenylate-binding protein [K13126]
  srrm1 (112143047): serine/arginine repetitive matrix protein 1 [K13171]
  rngtt (112158300): mRNA-capping enzyme [K13917; EC 2.7.7.50, 3.6.1.74]
  nxf1a (112153319): nuclear RNA export factor 1 isoform X1 [K14284]
  nxt2 (112153632): NTF2-related export protein 1/2 [K14285]
  pym1 (112159758): partner of Y14 and mago [K14294]
  casc3 (112139424): protein CASC3 [K14323]
  sap18 (112160093): histone deacetylase complex subunit SAP18 [K14324]
  upf1 (112150587): regulator of nonsense transcripts 1 [K14326; EC 5.6.2.5, 5.6.2.3]
  upf2 (112157136): regulator of nonsense transcripts 2 [K14327]
  upf3b (112153745): regulator of nonsense transcripts 3 [K14328]
  upf3a (112155026): regulator of nonsense transcripts 3 [K14328]
  papolg (112161573): poly(A) polymerase gamma isoform X1 [K14376; EC 2.7.7.19]
  pabpn1 (112151656): polyadenylate-binding protein 2 [K14396]
  pabpn1l (112160350): polyadenylate-binding protein 2 [K14396]
  nudt21 (112161246): cleavage and polyadenylation specificity factor subunit 5 [K14397]
  cpsf6 (112158669): cleavage and polyadenylation specificity factor subunit 6/7 [K14398]
  112160781: cleavage and polyadenylation specificity factor subunit 6/7 [K14398]
  clp1 (112152991): polyribonucleotide 5'-hydroxyl-kinase Clp1 [K14399; EC 2.7.1.78]
  pcf11 (112138662): pre-mRNA cleavage complex 2 protein Pcf11 [K14400]
  cpsf1 (112136270): cleavage and polyadenylation specificity factor subunit 1 [K14401]
  cpsf2 (112157676): cleavage and polyadenylation specificity factor subunit 2 [K14402]
  cpsf3 (112138401): cleavage and polyadenylation specificity factor subunit 3 [K14403; EC 3.1.27.-]
  cpsf4 (112145983): cleavage and polyadenylation specificity factor subunit 4 [K14404]
  fip1l1a (112137016): pre-mRNA 3'-end-processing factor FIP1 [K14405]
  fip1l1b (112157418): pre-mRNA 3'-end-processing factor FIP1 [K14405]
  cstf1 (112144770): cleavage stimulation factor subunit 1 [K14406]
  cstf2 (112153157): cleavage stimulation factor subunit 2 [K14407]
  cstf3 (112160727): cleavage stimulation factor subunit 3 [K14408]
  smg7 (112144248): protein SMG7 [K14409]
  112142593: RNA-binding protein Musashi [K14411]
  112144814: RNA-binding protein Musashi [K14411]
  msi1b (112148183): RNA-binding protein Musashi [K14411]
  dazap1 (112150420): RNA-binding protein Musashi [K14411]
  hbs1l (112157955): elongation factor 1 alpha-like protein [K14416]
  wdr82 (112144641): WD repeat-containing protein 82 [K14962]
  112145714: WD repeat-containing protein 82 [K14962]
  wdr33 (112144250): polyadenylation factor subunit 2 [K15542]
  ssu72 (112145461): RNA polymerase II subunit A C-terminal domain phosphatase SSU72 [K15544; EC 3.1.3.16]
  ddx19 (112144725): ATP-dependent RNA helicase DDX19B [K18655; EC 5.6.2.7]
  ddx19a (112159390): ATP-dependent RNA helicase DDX19A [K18655; EC 5.6.2.7]
  gle1 (112158960): nucleoporin GLE1 [K18723]
  118600102: nucleoporin GLE1 [K18723]
  tardbpb (112145330): TAR DNA-binding protein 43 [K23600]
  tardbpa (112158828): TAR DNA-binding protein 43 [K23600]

The pathway described above: mRNA surveillance pathway - Oryzias melastigma (Indian medaka)
KEGG pathway oml03015
Class: Genetic Information Processing > Translation
